L-homocysteine biosynthesis in Mycobacterium paraffinicum

Class: Amino-acid biosynthesis. Proteins placed by automatic annotation (unreviewed entries).

Sub-pathway: L-homocysteine from S-adenosyl-L-homocysteine
Step 1 of 1: adenosylhomocysteinase (EC 3.13.2.1). Genes: ahcY (BRW65_15680, A0A1Q4HTI0)
  S-adenosyl-L-homocysteine + H2O = L-homocysteine + adenosine [RHEA:21708]
